L-methionine biosynthesis via de novo pathway in Rhizobacter terrae

Class: Amino-acid biosynthesis. Proteins placed by automatic annotation (unreviewed entries).

Sub-pathway: L-homoserine from L-aspartate
Step 1 of 3: aspartate kinase (EC 2.7.2.4). Genes: DZC73_24450 (A0A3N7JT45)
  L-aspartate + ATP = 4-phospho-L-aspartate + ADP [RHEA:23776]
Step 2 of 3: aspartate-semialdehyde dehydrogenase (EC 1.2.1.11). Genes: asd (DZC73_00950, A0A3N7HTU9)
  L-aspartate 4-semialdehyde + phosphate + NADP(+) = 4-phospho-L-aspartate + NADPH + H(+) [RHEA:24284]

Sub-pathway: L-methionine from L-homocysteine (MetE route)
Step 1 of 1: 5-methyltetrahydropteroyltriglutamate--homocysteine S-methyltransferase (EC 2.1.1.14). Genes: metE (DZC73_03540, A0A3N7HUU9)
  5-methyltetrahydropteroyltri-L-glutamate + L-homocysteine = tetrahydropteroyltri-L-glutamate + L-methionine [RHEA:21196]

Sub-pathway: L-methionine from L-homocysteine (MetH route)
Step 1 of 1: methionine synthase (EC 2.1.1.13). Genes: DZC73_12495 (A0A3N7HQS9)
  (6S)-5-methyl-5,6,7,8-tetrahydrofolate + L-homocysteine = (6S)-5,6,7,8-tetrahydrofolate + L-methionine [RHEA:11172]

Sub-pathway: O-succinyl-L-homoserine from L-homoserine
Step 1 of 1: homoserine O-succinyltransferase (EC 2.3.1.46). Genes: metXS (DZC73_22355, A0A3N7HJZ8)
  L-homoserine + succinyl-CoA = O-succinyl-L-homoserine + CoA [RHEA:22008]

Not placed at a step:
Other members. Genes: DZC73_15480 (A0A3N7HRW8)
